Target: Pced1b
Organism: Mus musculus (translated from human by orthology)
Identifier: Q8BGX1
Protein name: PC-esterase domain-containing protein 1B

Regulation collected from pathway and interaction resources:
Foxp3 (Forkhead box protein P3) regulates transcription of Pced1b [HTRIdb; PMID 20554955]